Organism: Nocardioides perillae. Proteins placed by automatic annotation (unreviewed entries).

Sub-pathway: (R)-pantoate from 3-methyl-2-oxobutanoate
Step 1 of 2: 3-methyl-2-oxobutanoate hydroxymethyltransferase (EC 2.1.2.11). Genes: panB (BJ989_001914, A0A7Y9RX62)
  (6R)-5,10-methylene-5,6,7,8-tetrahydrofolate + 3-methyl-2-oxobutanoate + H2O = 2-dehydropantoate + (6S)-5,6,7,8-tetrahydrofolate [RHEA:11824]

Sub-pathway: beta-alanine from L-aspartate
Step 1 of 1: aspartate 1-decarboxylase (EC 4.1.1.11). Genes: panD (BJ989_000117, A0A7Y9RSF5)
  L-aspartate + H(+) = beta-alanine + CO2 [RHEA:19497]

Sub-pathway: (R)-pantothenate from (R)-pantoate and beta-alanine
Step 1 of 1: pantoate--beta-alanine ligase (AMP-forming) (EC 6.3.2.1). Genes: panC (BJ989_000118, A0A7Y9RTE9)
  (R)-pantoate + beta-alanine + ATP = (R)-pantothenate + AMP + diphosphate + H(+) [RHEA:10912]

Pathway: (R)-pantothenate biosynthesis (cofactor biosynthesis) in Nocardioides perillae.
